Organism: Ostreococcus lucimarinus
Source: MapMan bin assignment (Mercator4 X4, Ensembl Plants 39)

Asparagine (2):
OSTLU_45116, OSTLU_31639

Acids (22):
- OSTLU_16870 (predicted protein)
- OSTLU_39224 (predicted protein)
- OSTLU_31397 (hypothetical protein)
- OSTLU_34354 (predicted protein)
- OSTLU_26221 (predicted protein)
- OSTLU_44053 (hypothetical protein)
- CBL1 (cystathione beta lyase)
- OSTLU_3520 (hypothetical protein)
- OSTLU_15610 (hypothetical protein)
- OSTLU_39516 (predicted protein)
- OSTLU_51596 (hypothetical protein)
- metH (B12 dependent methionine synthase)
- OSTLU_44504 (predicted protein)
- CGS1 (cystathione gamma synthase)
- OSTLU_40454 (hypothetical protein)
- OSTLU_35896 (predicted protein)
- OSTLU_31602 (hypothetical protein)
- OSTLU_37018 (hypothetical protein)
- OSTLU_30575 (predicted protein)
- OSTLU_33086 (hypothetical protein)
- OSTLU_28856 (predicted protein)
- OSTLU_35743 (hypothetical protein)

MapMan bin: Amino acid metabolism > biosynthesis > aspartate family
Identifier: 4.1.2
Parent bin: Amino acid metabolism > biosynthesis
Child terms with annotated genes: Amino acid metabolism > biosynthesis > aspartate family > asparagine (2); Amino acid metabolism > biosynthesis > aspartate family > aspartate-derived amino acids (22)
